Organism: Aggregatimonas sangjinii. Proteins placed by automatic annotation (unreviewed entries).

Sub-pathway: GMP from XMP (L-Gln route)
Step 1 of 1: GMP synthase (glutamine-hydrolyzing) (EC 6.3.5.2). Genes: guaA (FGM00_03950, A0A5B7SL92)
  XMP + L-glutamine + ATP + H2O = GMP + L-glutamate + AMP + diphosphate + 2 H(+) [RHEA:11680]

Pathway: GMP biosynthesis (purine metabolism) in Aggregatimonas sangjinii.
